EMBL GEMs Alicyclobacillus contaminans DSM 17975: Glycine and Serine Metabolism
Organism: Alicyclobacillus contaminans DSM 17975
7 reactions and 7 genes.
The model file names no subsystems; reactions are grouped by the subsystem or pathway that their identifiers have in BiGG, VMH, KEGG or MetaCyc, so a group may be only a fragment of its pathway.

1. Glycine hydroxymethyltransferase, reversible, EC 2.1.2.1
   L-Serine + 5,6,7,8-Tetrahydrofolate ⇌ Glycine + H2O + 5,10-Methylenetetrahydrofolate  (cytosol)
   Genes: WP_026974266.1

2. Glycerate kinase, EC 2.7.1.31
   ATP + (R)-Glycerate → D-Glycerate 2-phosphate + ADP + H+  (cytosol)
   Genes: WP_026975157.1

3. Phosphoglycerate dehydrogenase, EC 1.1.1.95
   3-Phospho-D-glycerate + NAD+ → 3-Phosphohydroxypyruvate + H+ + NADH  (cytosol)
   Genes: WP_026975391.1

4. Phosphoserine transaminase, EC 2.6.1.52
   3-Phosphohydroxypyruvate + L-Glutamate → 2-Oxoglutarate + O-Phospho-L-serine  (cytosol)
   Genes: WP_035487137.1

5. Sarcosine oxidase, EC 1.5.3.1
   H2O + O2 + Sarcosine → Formaldehyde + Glycine + Hydrogen peroxide  (cytosol)
   Genes: WP_084171590.1

6. L-serine deaminase, EC 4.3.1.19
   L-Serine → Ammonium + Pyruvate  (cytosol)
   Genes: WP_051321786.1

7. L-threonine dehydrogenase, EC 1.1.1.103
   NAD+ + L-Threonine → L-2-Amino-3-oxobutanoate + H+ + NADH  (cytosol)
   Genes: WP_026974173.1